# Valine, leucine and isoleucine degradation - Oenococcus oeni
KEGG pathway ooe00280
Organism: Oenococcus oeni (Prokaryotes > Bacteria > Bacilli > Oenococcus)
Derived from the reference map by orthology, which does not show that the pathway is active here.
Class: Metabolism > Amino acid metabolism

[Reactions]
* L-Leucine <=> 4-Methyl-2-oxopentanoate. L-Leucine + 2-Oxoglutarate <=> 4-Methyl-2-oxopentanoate + L-Glutamate (R01090, EC 2.6.1.42). Catalysed by branched-chain amino acid aminotransferase: OEOE_1296.
* Enzyme N6-(dihydrolipoyl)lysine => Enzyme N6-(lipoyl)lysine. Enzyme N6-(dihydrolipoyl)lysine + NAD+ <=> Enzyme N6-(lipoyl)lysine + NADH + H+ (R07618, EC 1.8.1.4). Catalysed by dihydrolipoyl dehydrogenase: OEOE_0331.
* Acetyl-CoA <=> Acetoacetyl-CoA. 2 Acetyl-CoA <=> CoA + Acetoacetyl-CoA (R00238, EC 2.3.1.9). Catalysed by acetyl-CoA C-acetyltransferase: OEOE_0529.
* Acetyl-CoA + Acetoacetyl-CoA => (S)-3-Hydroxy-3-methylglutaryl-CoA. (S)-3-Hydroxy-3-methylglutaryl-CoA + CoA <=> Acetyl-CoA + H2O + Acetoacetyl-CoA (R01978, EC 2.3.3.10). Catalysed by hydroxymethylglutaryl-CoA synthase: OEOE_0968.
* (S)-3-Hydroxyisobutyrate <=> (S)-Methylmalonate semialdehyde. (S)-3-Hydroxyisobutyrate + NAD+ <=> (S)-Methylmalonate semialdehyde + NADH + H+ (R05066, EC 1.1.1.31). Catalysed by 3-hydroxyisobutyrate dehydrogenase: OEOE_0266.
* L-Valine <=> 3-Methyl-2-oxobutanoic acid. L-Valine + 2-Oxoglutarate <=> 3-Methyl-2-oxobutanoic acid + L-Glutamate (R01214, EC 2.6.1.42). Catalysed by branched-chain amino acid aminotransferase: OEOE_1296.
* L-Isoleucine <=> (S)-3-Methyl-2-oxopentanoic acid. L-Isoleucine + 2-Oxoglutarate <=> (S)-3-Methyl-2-oxopentanoic acid + L-Glutamate (R02199, EC 2.6.1.42). Catalysed by branched-chain amino acid aminotransferase: OEOE_1296.
